UDP-alpha-D-glucuronate biosynthesis in Natrarchaeobaculum sulfurireducens

Class: Nucleotide-sugar biosynthesis. Proteins placed by automatic annotation (unreviewed entries).

Sub-pathway: UDP-alpha-D-glucuronate from UDP-alpha-D-glucose
Step 1 of 1: UDP-glucose 6-dehydrogenase (EC 1.1.1.22). Genes: AArcMg_2808 (A0A346PCJ5)
  UDP-alpha-D-glucose + 2 NAD(+) + H2O = UDP-alpha-D-glucuronate + 2 NADH + 3 H(+) [RHEA:23596]
